A KEGG organism pathway
Organism: Shewanella eurypsychrophilus (Prokaryotes > Bacteria > other Gammaproteobacteria > Shewanella)
Derived from the reference map by orthology, which does not show that the pathway is active here.

Reaction sequence 1:
Step 1: Tetrahydrofolate <=> 5,10-Methylenetetrahydrofolate. 5,10-Methylenetetrahydrofolate + Glycine + H2O <=> Tetrahydrofolate + L-Serine (R00945, EC 2.1.2.1). Catalysed by glycine hydroxymethyltransferase: FM038_017990.
Step 2: 5,10-Methylenetetrahydrofolate <=> 5,10-Methenyltetrahydrofolate. 5,10-Methylenetetrahydrofolate + NADP+ <=> 5,10-Methenyltetrahydrofolate + NADPH (R01220, EC 1.5.1.5). Catalysed by methylenetetrahydrofolate dehydrogenase (NADP+) / methenyltetrahydrofolate cyclohydrolase: folD (FM038_007575).
Step 3: 5,10-Methenyltetrahydrofolate <=> 10-Formyltetrahydrofolate. 5,10-Methenyltetrahydrofolate + H2O <=> 10-Formyltetrahydrofolate + H+ (R01655, EC 3.5.4.9). Catalysed by methylenetetrahydrofolate dehydrogenase (NADP+) / methenyltetrahydrofolate cyclohydrolase: folD.
Step 4: 10-Formyltetrahydrofolate <=> Tetrahydrofolate. Tetrahydrofolate + Formate + ATP <=> ADP + Orthophosphate + 10-Formyltetrahydrofolate (R00943, EC 6.3.4.3). Catalysed by formate--tetrahydrofolate ligase: FM038_022335.

Reaction sequence 2:
Step 1: Choline => Betaine aldehyde. Choline + Acceptor <=> Betaine aldehyde + Reduced acceptor (R01025, EC 1.1.99.1). Catalysed by choline dehydrogenase: betA (FM038_005625).
Step 2: Betaine aldehyde => Betaine. Betaine aldehyde + NAD+ + H2O <=> Betaine + NADH + 2 H+ (R02565, EC 1.2.1.8). Catalysed by betaine-aldehyde dehydrogenase: betB (FM038_005630). Alternatively: Betaine aldehyde + NADP+ + H2O <=> Betaine + NADPH + 2 H+ (R02566, EC 1.2.1.8). Catalysed by betaine-aldehyde dehydrogenase: betB.

Further reactions:
  L-Methionine => S-Adenosyl-L-methionine. Orthophosphate + Diphosphate + S-Adenosyl-L-methionine <=> ATP + L-Methionine + H2O (R00177, EC 2.5.1.6). Catalysed by S-adenosylmethionine synthetase: FM038_002870, metK (FM038_004385).
  5-Methyltetrahydrofolate <=> Tetrahydrofolate. 5-Methyltetrahydrofolate + L-Homocysteine <=> Tetrahydrofolate + L-Methionine (R00946, EC 2.1.1.13). Catalysed by 5-methyltetrahydrofolate--homocysteine methyltransferase: metH (FM038_020330).
  Tetrahydrofolate <=> 5,10-Methylenetetrahydrofolate. [Protein]-S8-aminomethyldihydrolipoyllysine + Tetrahydrofolate <=> Dihydrolipoylprotein + 5,10-Methylenetetrahydrofolate + Ammonia (R04125, EC 2.1.2.10). Catalysed by glycine cleavage system T protein (aminomethyltransferase): gcvT (FM038_019870).
  5,10-Methylenetetrahydrofolate <=> Dihydrofolate. dUMP + 5,10-Methylenetetrahydrofolate <=> Dihydrofolate + dTMP (R02101, EC 2.1.1.45). Catalysed by thymidylate synthase: FM038_005695.
  Dihydrofolate <=> Tetrahydrofolate. Tetrahydrofolate + NAD+ <=> Dihydrofolate + NADH + H+ (R00936, EC 1.5.1.3). Catalysed by dihydrofolate reductase: folA (FM038_004815).
  Dihydrofolate <=> Tetrahydrofolate. Tetrahydrofolate + NADP+ <=> Dihydrofolate + NADPH + H+ (R00939, EC 1.5.1.3). Catalysed by dihydrofolate reductase: folA.
  5,10-Methylenetetrahydrofolate => 5-Methyltetrahydrofolate. 5-Methyltetrahydrofolate + NAD+ <=> 5,10-Methylenetetrahydrofolate + NADH + H+ (R07168, EC 1.5.1.54). Catalysed by methylenetetrahydrofolate reductase (NADH): metF (FM038_003035).
  5,10-Methenyltetrahydrofolate => Folinic acid. Folinic acid <=> 5,10-Methenyltetrahydrofolate + H2O (R02300, EC 2.1.2.10). Catalysed by glycine cleavage system T protein (aminomethyltransferase): gcvT.
  Folinic acid => 5,10-Methenyltetrahydrofolate. ATP + Folinic acid + H+ <=> ADP + Orthophosphate + 5,10-Methenyltetrahydrofolate (R02301, EC 6.3.3.2). Catalysed by 5-formyltetrahydrofolate cyclo-ligase: FM038_019945.
  5,10-Methenyltetrahydrofolate => Tetrahydrofolate. 5'-Phosphoribosylglycinamide + 5,10-Methenyltetrahydrofolate + H2O <=> 5'-Phosphoribosyl-N-formylglycinamide + Tetrahydrofolate (R04326, EC 2.1.2.2). Catalysed by phosphoribosylglycinamide formyltransferase 1: purN (FM038_014215).
  10-Formyltetrahydrofolate => Tetrahydrofolate. 10-Formyltetrahydrofolate + H2O <=> Formate + Tetrahydrofolate (R00944, EC 3.5.1.10). Catalysed by formyltetrahydrofolate deformylase: purU (FM038_016900).
  10-Formyltetrahydrofolate <=> Tetrahydrofolate. 10-Formyltetrahydrofolate + 5'-Phosphoribosylglycinamide <=> Tetrahydrofolate + 5'-Phosphoribosyl-N-formylglycinamide (R04325, EC 2.1.2.2). Catalysed by phosphoribosylglycinamide formyltransferase 1: purN.
  10-Formyltetrahydrofolate <=> Tetrahydrofolate. 10-Formyltetrahydrofolate + 1-(5'-Phosphoribosyl)-5-amino-4-imidazolecarboxamide <=> Tetrahydrofolate + 1-(5'-Phosphoribosyl)-5-formamido-4-imidazolecarboxamide (R04560, EC 2.1.2.3). Catalysed by phosphoribosylaminoimidazolecarboxamide formyltransferase / IMP cyclohydrolase: purH (FM038_002050).
  Folate => Tetrahydrofolate. Tetrahydrofolate + 2 NAD+ <=> Folate + 2 NADH + 2 H+ (R00937, EC 1.5.1.3). Catalysed by dihydrofolate reductase: folA.
  Folate => Tetrahydrofolate. Tetrahydrofolate + 2 NADP+ <=> Folate + 2 NADPH + 2 H+ (R00940, EC 1.5.1.3). Catalysed by dihydrofolate reductase: folA.
  Folate <=> Dihydrofolate. Dihydrofolate + NAD+ <=> Folate + NADH + H+ (R02235, EC 1.5.1.3). Catalysed by dihydrofolate reductase: folA.
  Folate <=> Dihydrofolate. Dihydrofolate + NADP+ <=> Folate + NADPH + H+ (R02236, EC 1.5.1.3). Catalysed by dihydrofolate reductase: folA.

Other genes on the map:
  gcvP (FM038_019860): aminomethyl-transferring glycine dehydrogenase [K00281; EC 1.4.4.2]
  lpdA (FM038_001965): dihydrolipoyl dehydrogenase [K00382; EC 1.8.1.4]
  gcvH (FM038_019865): glycine cleavage system protein GcvH [K02437]

The pathway described above: One carbon pool by folate - Shewanella eurypsychrophilus
KEGG pathway seur00670
Class: Metabolism > Metabolism of cofactors and vitamins

Modules complete in this genome:
  Tetrahydrofolate biosynthesis, GTP => THF (M00126)
  C1-unit interconversion, prokaryotes (M00140)
  Betaine biosynthesis, choline => betaine (M00555)
  Glycine cleavage system (M00621)
